MapMan bin: Phytohormone action > jasmonic acid > biosynthesis > allene oxidase cyclase (AOC)
Species: Solanum lycopersicum
Database: MapMan bin assignment (MapMan store resource 539)
Identifier: 11.7.1.4
Parent bin: Phytohormone action > jasmonic acid > biosynthesis

Genes assigned to this bin (1):
- AOC (allene oxide cyclase)
